Molybdopterin biosynthesis in Rhodnius prolixus

Class: Cofactor biosynthesis. Proteins placed by automatic annotation (unreviewed entries).

Member: molybdopterin synthase (EC 2.8.1.12). Genes: Mocs2 (T1I7L9)
  2 [molybdopterin-synthase sulfur-carrier protein]-C-terminal-Gly-aminoethanethioate + cyclic pyranopterin phosphate + H2O = molybdopterin + 2 [molybdopterin-synthase sulfur-carrier protein]-C-terminal Gly-Gly + 2 H(+) [RHEA:26333]
Member: molybdopterin molybdotransferase (EC 2.10.1.1); molybdopterin adenylyltransferase (EC 2.7.7.75). Genes: RPRC002366 (T1HE94), RPRC003353 (T1HH30)
  adenylyl-molybdopterin + molybdate = Mo-molybdopterin + AMP + H(+) [RHEA:35047]
  molybdopterin + ATP + H(+) = adenylyl-molybdopterin + diphosphate [RHEA:31331]
Member: cyclic pyranopterin monophosphate synthase (EC 4.6.1.17); GTP 3',8-cyclase (EC 4.1.99.22). Genes: RPRC007521 (T1HU01)
  (8S)-3',8-cyclo-7,8-dihydroguanosine 5'-triphosphate = cyclic pyranopterin phosphate + diphosphate [RHEA:49580]
  GTP + AH2 + S-adenosyl-L-methionine = (8S)-3',8-cyclo-7,8-dihydroguanosine 5'-triphosphate + 5'-deoxyadenosine + L-methionine + A + H(+) [RHEA:49576]
